Tryptophan metabolism - Erigeron canadensis (horseweed)
KEGG pathway ecad00380
Organism: Erigeron canadensis (horseweed) (Eukaryotes > Plants > Eudicots > Daisy family)
Genes are placed on KEGG's reference pathway by orthology. The organism may not use every step.
Class: Metabolism > Amino acid metabolism

Melatonin biosynthesis, plants, tryptophan => serotonin => melatonin (module M00936, complete in this genome):
1) L-Tryptophan => Tryptamine. L-Tryptophan <=> Tryptamine + CO2 (R00685, EC 4.1.1.105, 4.1.1.28). Catalysed by aromatic-L-amino-acid/L-tryptophan decarboxylase: 122582179, 122585360.
2) Tryptamine => Serotonin. Tryptamine + [Reduced NADPH---hemoprotein reductase] + Oxygen <=> Serotonin + [Oxidized NADPH---hemoprotein reductase] + H2O (R12659, EC 1.14.14.186). Catalysed by tryptamine 5-hydroxylase: 122593154.
3) Serotonin => N-Acetylserotonin. Acetyl-CoA + Serotonin <=> CoA + N-Acetylserotonin (R02911, EC 2.3.1.87). Catalysed by aralkylamine N-acetyltransferase: 122582973, 122587407.
4) N-Acetylserotonin => Melatonin. S-Adenosyl-L-methionine + N-Acetylserotonin <=> S-Adenosyl-L-homocysteine + Melatonin (R03130, EC 2.1.1.4). Catalysed by caffeic acid 3-O-methyltransferase / acetylserotonin O-methyltransferase / flavone 3'-O-methyltransferase: 122580299, 122584671, 122585007, 122587186, 122603167, 122604332, 122605064, 122605407, 122606653, 122606654, 122606655, 122606657, 122607521; acetylserotonin O-methyltransferase, plant: 122589107, 122589118, 122593947, 122606276, 122606287.

Further reactions:
  5-Hydroxy-L-tryptophan => Serotonin. 5-Hydroxy-L-tryptophan <=> Serotonin + CO2 (R02701, EC 4.1.1.28). Catalysed by aromatic-L-amino-acid/L-tryptophan decarboxylase: 122582179, 122585360.
  3-Hydroxyanthranilate => Cinnavalininate. 2 3-Hydroxyanthranilate + 4 Oxygen <=> Cinnavalininate + 2 Superoxide + 2 Hydrogen peroxide + 2 H+ (R02670, EC 1.11.1.6). Catalysed by catalase: 122607110, 122607131.
  Indole-3-acetate => 2-Oxoindole-3-acetate. Indole-3-acetate + 2-Oxoglutarate + Oxygen <=> 2-Oxoindole-3-acetate + Succinate + CO2 (R12501, EC 1.14.11.-). Catalysed by 2-oxoglutarate-dependent dioxygenase: 122589016, 122589784, 122600244, 122601944, 122603017, 122603525, 122605852, 122605908, 122606005, 122606071.
  Indole-3-acetaldehyde => Indole-3-acetate. Indole-3-acetaldehyde + NAD+ + H2O <=> Indole-3-acetate + NADH + H+ (R02678, EC 1.2.1.3). Catalysed by aldehyde dehydrogenase (NAD+): 122586897, 122587403, 122603686, 122603800, 122606729, 122608660, 122611263; aldehyde dehydrogenase family 7 member A1: 122595135.
  Indolepyruvate => Indole-3-acetate. Indolepyruvate + NADPH + H+ + Oxygen <=> Indole-3-acetate + NADP+ + H2O + CO2 (R10181, EC 1.14.13.168). Catalysed by indole-3-pyruvate monooxygenase: 122579315, 122581881, 122582714, 122582746, 122588078, 122593448, 122596231, 122605855, 122608214, 122608266, 122608526, 122609382.
  Indolepyruvate => L-Tryptophan. L-Methionine + Indolepyruvate <=> 4-Methylthio-2-oxobutanoic acid + L-Tryptophan (R12055, EC 2.6.1.-). Catalysed by aromatic aminotransferase: 122588475.
  (Indol-3-yl)acetamide => Indole-3-acetate. (Indol-3-yl)acetamide + H2O <=> Indole-3-acetate + Ammonia (R03096, EC 3.5.1.4). Catalysed by amidase: 122605635, 122605653, 122611172.
  Indolylmethylthiohydroximate => Indolylmethyl-desulfoglucosinolate. Indolylmethylthiohydroximate + UDP-glucose <=> Indolylmethyl-desulfoglucosinolate + UDP (R08164, EC 2.4.1.195). Catalysed by N-hydroxythioamide S-beta-glucosyltransferase: 122578331.
  L-Tryptophan => Indolepyruvate. L-Tryptophan + Pyruvate <=> Indolepyruvate + L-Alanine (R10180, EC 2.6.1.99). Catalysed by L-tryptophan---pyruvate aminotransferase: 122589916, 122598580.
  2-Oxoadipate => Glutaryl-CoA. 2-Oxoadipate + CoA + NAD+ <=> Glutaryl-CoA + CO2 + NADH + H+ (R01933, EC 1.2.1.-). Catalysed by dihydrolipoyl dehydrogenase: 122578403, 122595555, 122602394, 122610755; 2-oxoglutarate dehydrogenase E2 component (dihydrolipoamide succinyltransferase): 122592931, 122595894, 122599723.
  Crotonoyl-CoA => (S)-3-Hydroxybutanoyl-CoA. (S)-3-Hydroxybutanoyl-CoA <=> Crotonoyl-CoA + H2O (R03026, EC 4.2.1.17). Catalysed by enoyl-CoA hydratase: 122587354.
  Acetoacetyl-CoA => Acetyl-CoA. 2 Acetyl-CoA <=> CoA + Acetoacetyl-CoA (R00238, EC 2.3.1.9). Catalysed by acetyl-CoA C-acetyltransferase: 122584190, 122590516, 122595106.
  5-Hydroxykynurenine => 5-Hydroxykynurenamine. 5-Hydroxykynurenamine + CO2 <=> 5-Hydroxykynurenine (R04909, EC 4.1.1.28). Catalysed by aromatic-L-amino-acid/L-tryptophan decarboxylase: 122582179, 122585360.
  5-Hydroxyindoleacetaldehyde => 5-Hydroxyindoleacetate. 5-Hydroxyindoleacetaldehyde + NAD+ + H2O <=> 5-Hydroxyindoleacetate + H+ + NADH (R04903, EC 1.2.1.3). Catalysed by aldehyde dehydrogenase (NAD+): 122586897, 122587403, 122603686, 122603800, 122606729, 122608660, 122611263; aldehyde dehydrogenase family 7 member A1: 122595135.

Other genes on the map:
  122592771: O-methyltransferase 1, chloroplastic [K29202; EC 2.1.1.4]

Modules complete in this genome:
  Melatonin biosynthesis, plants, tryptophan => serotonin => melatonin (M00936)
